EMBL GEMs Propionispora vibrioides DSM 13305: Purine and Pyrimidine Biosynthesis
Organism: Propionispora vibrioides DSM 13305
24 reactions and 26 genes.
The model file names no subsystems; reactions are grouped by the subsystem or pathway that their identifiers have in BiGG, VMH, KEGG or MetaCyc, so a group may be only a fragment of its pathway.

reaction | equation | compartment | EC | gene rule | PMID
Adenylosuccinate synthase | L-Aspartate + GTP + IMP => N6-(1,2-Dicarboxyethyl)-AMP + GDP + 2 H+ + Phosphate | cytosol | 6.3.4.4 | WP_091750365.1 | -
Adenylsuccinate lyase | N6-(1,2-Dicarboxyethyl)-AMP <=> AMP + Fumarate | cytosol | 4.3.2.2 | WP_091750127.1 | -
Adenylosuccinate lyase | (S)-2-[5-Amino-1-(5-phospho-D-ribosyl)imidazole-4-carboxamido]succinate <=> 5-Amino-1-(5-Phospho-D-ribosyl)imidazole-4-carboxamide + Fumarate | cytosol | 4.3.2.2 | WP_091750127.1 | -
Phosphoribosylaminoimidazolecarboxamide formyltransferase | 10-Formyltetrahydrofolate + 5-Amino-1-(5-Phospho-D-ribosyl)imidazole-4-carboxamide <=> 5-Formamido-1-(5-phospho-D-ribosyl)imidazole-4-carboxamide + 5,6,7,8-Tetrahydrofolate | cytosol | 2.1.2.3 | WP_091745201.1 | -
IMP cyclohydrolase | H2O + IMP <=> 5-Formamido-1-(5-phospho-D-ribosyl)imidazole-4-carboxamide | cytosol | 3.5.4.10 | WP_091745201.1 | -
Phosphoribosylglycinamide formyltransferase | 10-Formyltetrahydrofolate + N1-(5-Phospho-D-ribosyl)glycinamide <=> N2-Formyl-N1-(5-phospho-D-ribosyl)glycinamide + H+ + 5,6,7,8-Tetrahydrofolate | cytosol | 2.1.2.2 | WP_091745203.1 | -
Phosphoribosylformylglycinamidine synthase | ATP + N2-Formyl-N1-(5-phospho-D-ribosyl)glycinamide + L-Glutamine + H2O => ADP + 2-(Formamido)-N1-(5-phospho-D-ribosyl)acetamidine + L-Glutamate + H+ + Phosphate | cytosol | 6.3.5.3 | WP_091746710.1 | -
Phosphoribosylaminoimidazole synthase | ATP + 2-(Formamido)-N1-(5-phospho-D-ribosyl)acetamidine => ADP + 5-amino-1-(5-phospho-D-ribosyl)imidazole + 2 H+ + Phosphate | cytosol | 6.3.3.1 | WP_091745332.1 | -
Phosphoribosylaminoimidazole carboxylase | 5-amino-1-(5-phospho-D-ribosyl)imidazole + ATP + Bicarbonate => 5-phosphoribosyl-5-carboxyaminoimidazole + ADP + H+ + Phosphate | cytosol | 6.3.4.18 | WP_091743879.1 | -
Phosphoribosylaminoimidazole carboxylase (mutase rxn) | 5-amino-1-(5-phospho-D-ribosyl)imidazole-4-carboxylate <=> 5-phosphoribosyl-5-carboxyaminoimidazole | cytosol | 5.4.99.18 | WP_091743879.1 | -
Aspartate carbamoyltransferase | L-Aspartate + Carbamoyl phosphate => N-Carbamoyl-L-aspartate + H+ + Phosphate | cytosol | 2.1.3.2 | WP_091749109.1 | -
Dihydroorotase | (S)-Dihydroorotate + H2O <=> N-Carbamoyl-L-aspartate + H+ | cytosol | 3.5.2.3 | WP_091745568.1 or WP_091746968.1 or WP_091748976.1 | -
CTP synthase (glutamine) | ATP + L-Glutamine + H2O + UTP => ADP + CTP + L-Glutamate + 2 H+ + Phosphate | cytosol | 6.3.4.2 | WP_091745452.1 or WP_091751940.1 | -
Dihydroorotic acid (menaquinone-8) | (S)-Dihydroorotate + Menaquinone 8 => Menaquinol 8 + Orotate | cytosol | - | WP_091748985.1 and WP_091748988.1 | -
Orotate phosphoribosyltransferase | Orotidine 5'-phosphate + Diphosphate <=> Orotate + 5-Phospho-alpha-D-ribose 1-diphosphate | cytosol | 2.4.2.10 | WP_091748994.1 | -
Glutamine phosphoribosyldiphosphate amidotransferase | L-Glutamine + H2O + 5-Phospho-alpha-D-ribose 1-diphosphate => L-Glutamate + Diphosphate + 5-Phospho-beta-D-ribosylamine | cytosol | 2.4.2.14 | WP_091745205.1 | -
Phosphoribosylglycinamide synthase | ATP + Glycine + 5-Phospho-beta-D-ribosylamine <=> ADP + N1-(5-Phospho-D-ribosyl)glycinamide + H+ + Phosphate | cytosol | 6.3.4.13 | WP_091745199.1 | -
Dihydoorotic acid dehydrogenase  irreversible | (S)-Dihydroorotate + O2 => Hydrogen peroxide + Orotate | cytosol | 1.3.99.11 | WP_091745361.1 and WP_091748985.1 | -
IMP dehydrogenase | H2O + IMP + Nicotinamide adenine dinucleotide => H+ + Nicotinamide adenine dinucleotide - reduced + Xanthosine 5'-phosphate | cytosol | 1.1.1.205 | WP_091743466.1 | -
GMP synthase | ATP + Ammonium + Xanthosine 5'-phosphate => AMP + GMP + 2 H+ + Diphosphate | cytosol | 6.3.5.2 | WP_091743880.1 or WP_091744006.1 or WP_091745221.1 | -
Guanylate kinase  GMPdATP | DATP + GMP <=> DADP + GDP | cytosol | 2.7.4.8 | WP_091743494.1 | -
GMP synthase | ATP + L-Glutamine + H2O + Xanthosine 5'-phosphate => AMP + L-Glutamate + GMP + 2 H+ + Diphosphate | cytosol | 6.3.5.2 | WP_091743880.1 or WP_091744006.1 or WP_091745221.1 | -
Orotidine-5'-phosphate decarboxylase | H+ + Orotidine 5'-phosphate => CO2 + UMP | cytosol | 4.1.1.23 | WP_091748991.1 | -
Phosphoribosylaminoimidazolesuccinocarboxamide synthase | 5-amino-1-(5-phospho-D-ribosyl)imidazole-4-carboxylate + L-Aspartate + ATP => (S)-2-[5-Amino-1-(5-phospho-D-ribosyl)imidazole-4-carboxamido]succinate + ADP + H+ + Phosphate | cytosol | 6.3.2.6 | WP_091745207.1 | -

Genes: WP_091750127.1, WP_091750365.1, WP_091745201.1, WP_091743879.1, WP_091749109.1, WP_091745452.1, WP_091751940.1, WP_091748985.1, WP_091748988.1, WP_091745361.1, WP_091745568.1, WP_091746968.1, WP_091748976.1, WP_091745203.1, WP_091743494.1, WP_091745205.1, WP_091743880.1, WP_091744006.1, WP_091745221.1, WP_091743466.1, WP_091748991.1, WP_091748994.1, WP_091745199.1, WP_091745332.1, WP_091745207.1, WP_091746710.1